Purine nucleoside salvage in Schaedlerella arabinosiphila

Class: Purine metabolism. Proteins placed by automatic annotation (unreviewed entries).

Member: purine-nucleoside phosphorylase (EC 2.4.2.1). Genes: EBB54_19975 (A0A3R8JR90), EBB54_07360 (A0A3R8KSZ2), EBB54_26380 (A0A3R8L1I9)
  a purine 2'-deoxy-D-ribonucleoside + phosphate = a purine nucleobase + 2-deoxy-alpha-D-ribose 1-phosphate [RHEA:36431]
